One subsystem of Gut microbiome atlas model msp_0980, a genome-scale metabolic model of unclassified Prevotella (metagenomic species pangenome msp_0980): 6 reactions.
The model file names no subsystems; reactions are grouped by the subsystem or pathway that their identifiers have in BiGG, VMH, KEGG or MetaCyc, so a group may be only a fragment of its pathway.

- NADH + H+ + 2-Oxobutyrate -> NAD + 2-Hydroxybutyrate in the cytosol. 2-Hydroxybutyrate:NAD+ oxidoreductase (EC 1.1.1.27), no gene assigned.
- CoA + 2-Oxobutyrate -> Formate + Propionyl-CoA in the cytosol. Acetyl-CoA:formate C-acetyltransferase (EC 2.3.1.54), no gene assigned.
- Phosphate + H+ + Propionyl-CoA <-> CoA + Propionyl phosphate in the cytosol. acetyl-CoA:phosphate acetyltransferase (EC 2.3.1.8), no gene assigned.
- ADP + Propionyl phosphate -> ATP + H+ + Propionate in the cytosol. ATP:acetate phosphotransferase (EC 2.7.2.1, 2.7.2.15), no gene assigned.
- Propionate + Lactoyl-CoA <-> Propionyl-CoA + L-Lactate in the cytosol. Acetyl-CoA:propanoate CoA-transferase (EC 2.8.3.1), no gene assigned.
- Propionyl-CoA + Electron-transferring flavoprotein <-> Acrylyl-CoA + Reduced electron-transferring flavoprotein in the cytosol. Propanoyl-CoA:(acceptor) 2,3-oxidoreductase (EC 1.3.99.3), no gene assigned.

Subsystem: Propanoate metabolism